Riboflavin metabolism in unclassified Clostridiales 5 (metagenomic species pangenome msp_0704)
Subsystem of Gut microbiome atlas model msp_0704, a genome-scale metabolic model of unclassified Clostridiales 5 (metagenomic species pangenome msp_0704). It holds 6 reactions.
The model file names no subsystems; reactions are grouped by the subsystem or pathway that their identifiers have in BiGG, VMH, KEGG or MetaCyc, so a group may be only a fragment of its pathway.

- 3 H2O + GTP → PPi + Formate + H+ + 2,5-Diamino-6-(5'-phosphoribosylamino)-4-pyrimidineone in the cytosol. GTP 7,8-8,9-dihydrolase (pyrophosphate-forming) (EC 3.5.4.25), no gene assigned.
- H2O + 5-Amino-6--5-phosphoribitylaminouracil → Phosphate + H+ + 4--1-D-Ribitylamino-5-aminouracil in the cytosol. pyrimidine phosphatase (EC 3.1.3.-), no gene assigned.
- D-Ribulose5-phosphate → Formate + H+ + 3-4-dihydroxy-2-butanone4-phosphate in the cytosol. 3,4-Dihydroxy-2-butanone 4-phosphate synthase (EC 4.1.99.12), no gene assigned.
- ATP + FMN → PPi + FAD in the cytosol. ATP:FMN adenylyltransferase (EC 2.7.7.2), no gene assigned.
- H2O + FMN → Phosphate + H+ + Riboflavin in the cytosol. Riboflavin-5-phosphate phosphohydrolase (acid optimum) (EC 3.1.3.2), no gene assigned.
- ATP + Riboflavin → ADP + FMN in the cytosol. ATP:riboflavin 5'-phosphotransferase (EC 2.7.1.26), no gene assigned.